Organism: Lolium perenne

Inferred computationally, by protein orthology, from the curated rice pathway; names of forms and residue numbers follow that pathway's proteins.

Steps in order:

1. Arginine decarboxylase
Inputs: L-Arg
Outputs: CO2 + AGM
Takes place in: cytosol
Catalyst: LOC127311454, arginine decarboxylase activity (EC 4.1.1.19)
Where:
  L-Arg = L-argininium(1+)
  AGM = agmatinium(2+)
Followed by: step 2

2. Agmatine deiminase
Inputs: AGM + H2O
Outputs: NH3 + N-Carbamoylputrescine
Takes place in: cytosol
Catalyst: Homologues of agmatine deiminase (LOC_OS04G39210.1), agmatine deiminase activity (EC 3.5.3.12)
Where:
  Homologues of agmatine deiminase (LOC_OS04G39210.1) = any of KYUSg_chr2.39982, KYUSg_chr2.39986
Followed by: step 3

3. N-carbamoylputrescine amidase
Inputs: N-Carbamoylputrescine + H2O
Outputs: Putrescine + CO2 + NH3
Takes place in: cytosol
Catalyst: LOC127334604, N-carbamoylputrescine amidase activity (EC 3.5.1.53)
Where:
  Putrescine = 1,4-butanediammonium
Leads on, in another pathway, to: Spermidine synthase

Participating genes (4): KYUSg_chr2.39982, KYUSg_chr2.39986, LOC127311454, LOC127334604

Pathway: Putrescine biosynthesis II
Plant Reactome R-LPR-1119304; GO: obsolete putrescine biosynthetic process from arginine (GO:0033388)

Part of: Amine and polyamine biosynthesis